Organism: Rattus norvegicus (translated from human by orthology)

Regulation collected from pathway and interaction resources:
Rtn4 (Reticulon-4) acts on [this gene product] [Baccin2019, CellTalkDB, EMBRACE, Fantom5, STRING, connectomeDB2020, iTALK; PMID 22133682, 32196115]
A6HH87 acts on [this gene product] [CellTalkDB, Cellinker, Fantom5, HPRD, Ramilowski2015, connectomeDB2020, iTALK; PMID 12068310]
Adgrb1 acts on [this gene product] [connectomeDB2020; PMID 30477585]
A0A0G2JSI8 regulates transcription of [this gene product] [HTRIdb; PMID 20610535]
E2f4 regulates transcription of [this gene product] [HTRIdb; PMID 17531812]

Target: Rtn4rl1
Identifier: A0A8I6A6E3